7-cyano-7-deazaguanine biosynthesis in Sandaracinobacter neustonicus

Class: Purine metabolism. Proteins placed by automatic annotation (unreviewed entries).

Member: 7-carboxy-7-deazaguanine synthase (EC 4.3.99.3). Genes: queE (FJQ54_01425, A0A501XVC9)
  6-carboxy-5,6,7,8-tetrahydropterin + H(+) = 7-carboxy-7-carbaguanine + NH4(+) [RHEA:27974]
Member: 7-cyano-7-deazaguanine synthase (EC 6.3.4.20). Genes: queC (FJQ54_01430, A0A501XV41)
  7-carboxy-7-carbaguanine + NH4(+) + 2 ATP = 7-cyano-7-carbaguanine + 2 AMP + 2 diphosphate + 2 H(+) [RHEA:27982]
